Cellular respiration > oxidative phosphorylation > NADH dehydrogenase complex > non-core modules > component P1
Vanilla planifolia, MapMan bin assignment (PLAZA 5.0)

Identifier: 2.4.1.4.8
Parent bin: Cellular respiration > oxidative phosphorylation > NADH dehydrogenase complex > non-core modules

Genes assigned to this bin (1):
- HPP92_012485
